Agmatine biosynthesis in Fontimonas thermophila

Class: Amine and polyamine biosynthesis. Proteins placed by automatic annotation (unreviewed entries).

Sub-pathway: agmatine from L-arginine
Step 1 of 1: arginine decarboxylase (EC 4.1.1.19). Genes: speA (SAMN04488120_10714, A0A1I2JFH9)
  L-arginine + H(+) = agmatine + CO2 [RHEA:17641]
